Organism: Allocoleopsis franciscana PCC 7113, genome GCF_000317515.1 (Cyanobacteriota); 42 of 67 orthologous groups of one pathway present.

- DusA, tRNA-dihydrouridine synthase (COG0042; EC 1.3.1.91): MIC7113_RS07410 (WP_015181557.1, 349 aa), MIC7113_RS15835 (WP_015183165.1, 339 aa), MIC7113_RS25730 (WP_015185131.1, 335 aa)
  (1) 5,6-dihydrouridine(20) in tRNA + NADP(+) = uridine(20) in tRNA + NADPH + H(+). (2) 5,6-dihydrouridine(20) in tRNA + NAD(+) = uridine(20) in tRNA + NADH + H(+)
- MiaA, tRNA A37 N6-isopentenylltransferase MiaA (COG0324; EC 2.5.1.75): MIC7113_RS06750 (WP_015181434.1, 322 aa)
  adenosine(37) in tRNA + dimethylallyl diphosphate = N(6)-dimethylallyladenosine(37) in tRNA + diphosphate
- MiaB, tRNA A37 methylthiotransferase MiaB (COG0621; EC 2.8.4.3): MIC7113_RS11055 (WP_015182244.1, 447 aa), MIC7113_RS22035 (WP_015184397.1, 451 aa)
  N(6)-dimethylallyladenosine(37) in tRNA + (sulfur carrier)-SH + AH2 + 2 S-adenosyl-L-methionine = 2-methylsulfanyl-N(6)-dimethylallyladenosine(37) in tRNA + (sulfur carrier)-H + 5'-deoxyadenosine + L-methionine + A + S-adenosyl-L-homocysteine + 2 H(+)
- MiaE, tRNA isopentenyl-2-thiomethyl-A37 hydroxylase MiaE (COG4445): MIC7113_RS19355 (WP_015183861.1, 199 aa)
- TsaB, tRNA A37 threonylcarbamoyladenosine modification protein TsaB (COG1214): MIC7113_RS19490 (WP_015183890.1, 225 aa)
- TsaC, tRNA A37 threonylcarbamoyladenosine synthetase subunit TsaC/SUA5/YrdC (COG0009; EC 2.7.7.87): MIC7113_RS01070 (WP_015180320.1, 198 aa), MIC7113_RS21295 (WP_015184251.1, 217 aa)
  L-threonine + hydrogencarbonate + ATP = L-threonylcarbamoyladenylate + diphosphate + H2O
- TsaD, tRNA A37 threonylcarbamoyltransferase TsaD (COG0533; EC 2.3.1.234): MIC7113_RS03600 (WP_015180820.1, 347 aa)
  L-threonylcarbamoyladenylate + adenosine(37) in tRNA = N(6)-L-threonylcarbamoyladenosine(37) in tRNA + AMP + H(+)
- TsaE, tRNA A37 threonylcarbamoyladenosine biosynthesis protein TsaE (COG0802): MIC7113_RS29555 (WP_015185865.1, 171 aa)
- TrmB, tRNA G46 N7-methylase TrmB (COG0220; EC 2.1.1.33): MIC7113_RS11825 (WP_015182397.1, 213 aa)
  guanosine(46) in tRNA + S-adenosyl-L-methionine = N(7)-methylguanosine(46) in tRNA + S-adenosyl-L-homocysteine
- TrmD, tRNA G37 N-methylase TrmD (COG0336; EC 2.1.1.228): MIC7113_RS05230 (WP_015181135.1, 234 aa)
  guanosine(37) in tRNA + S-adenosyl-L-methionine = N(1)-methylguanosine(37) in tRNA + S-adenosyl-L-homocysteine + H(+)
- MnmA, tRNA U34 2-thiouridine synthase MnmA/TrmU, contains the PP-loop ATPase domain (COG0482; EC 2.8.1.13): MIC7113_RS16450 (WP_015183290.1, 353 aa)
  S-sulfanyl-L-cysteinyl-[protein] + uridine(34) in tRNA + AH2 + ATP = 2-thiouridine(34) in tRNA + L-cysteinyl-[protein] + A + AMP + diphosphate + H(+)
- MnmC, tRNA U34 5-methylaminomethyl-2-thiouridine-forming methyltransferase MnmC (COG4121; EC 2.1.1.61): MIC7113_RS10930 (WP_015182220.1, 291 aa)
  5-aminomethyl-2-thiouridine(34) in tRNA + S-adenosyl-L-methionine = 5-methylaminomethyl-2-thiouridine(34) in tRNA + S-adenosyl-L-homocysteine + H(+)
- MnmE, tRNA U34 5-carboxymethylaminomethyl modifying GTPase MnmE/TrmE (COG0486): MIC7113_RS23895 (WP_041780195.1, 473 aa)
- MnmG, tRNA U34 5-carboxymethylaminomethyl modifying enzyme MnmG/GidA (COG0445): MIC7113_RS29745 (WP_015185902.1, 634 aa)
- PcnB, tRNA nucleotidyltransferase/poly(A) polymerase (COG0617; EC 2.7.7.72): MIC7113_RS09155 (WP_015181890.1, 921 aa), MIC7113_RS28175 (WP_015185599.1, 414 aa)
  a tRNA precursor + 2 CTP + ATP = a tRNA with a 3' CCA end + 3 diphosphate
- QueA, S-adenosylmethionine:tRNA-ribosyltransferase-isomerase (queuine synthetase) (COG0809; EC 2.4.99.17): MIC7113_RS24780 (WP_041781249.1, 394 aa)
  7-aminomethyl-7-carbaguanosine(34) in tRNA + S-adenosyl-L-methionine = epoxyqueuosine(34) in tRNA + adenine + L-methionine + 2 H(+)
- QueC, 7-cyano-7-deazaguanine synthase (queuosine biosynthesis) (COG0603; EC 6.3.4.20): MIC7113_RS00920 (WP_015180290.1, 231 aa)
  7-carboxy-7-carbaguanine + NH4(+) + 2 ATP = 7-cyano-7-carbaguanine + 2 AMP + 2 diphosphate + 2 H(+)
- QueD, 6-pyruvoyl-tetrahydropterin synthase (COG0720; EC 4.1.2.50): MIC7113_RS26345 (WP_015185250.1, 290 aa), MIC7113_RS32635 (WP_015211587.1, 129 aa)
  7,8-dihydroneopterin 3'-triphosphate + H2O = 6-carboxy-5,6,7,8-tetrahydropterin + triphosphate + acetaldehyde + 2 H(+)
- QueE, 7-carboxy-7-deazaguanine synthase NrdG/QueE (COG0602; EC:4.3.99.3): MIC7113_RS04780 (WP_015181041.1, 209 aa), MIC7113_RS16945 (WP_015183388.1, 259 aa)
  6-carboxy-5,6,7,8-tetrahydropterin + H(+) = 7-carboxy-7-carbaguanine + NH4(+)
- QueFC, NADPH-dependent 7-cyano-7-deazaguanine reductase QueF, C-terminal domain (COG0780; EC 1.7.1.13): MIC7113_RS11970 (WP_041780021.1, 140 aa)
  7-aminomethyl-7-carbaguanine + 2 NADP(+) = 7-cyano-7-carbaguanine + 2 NADPH + 3 H(+)
- QueG, Epoxyqueuosine reductase QueG (queuosine biosynthesis) (COG1600; EC 1.17.99.6): MIC7113_RS22535 (WP_015184495.1, 321 aa)
  epoxyqueuosine(34) in tRNA + AH2 = queuosine(34) in tRNA + A + H2O
- SelU, tRNA 2-selenouridine synthase SelU, contains rhodanese domain (COG2603; EC 2.5.1.-): MIC7113_RS16325 (WP_015183265.1, 349 aa)
- SpoU, tRNA G18 (ribose-2'-O)-methylase SpoU (COG0566; EC 2.1.1.34): MIC7113_RS02890 (WP_315889678.1, 355 aa), MIC7113_RS27410 (WP_063823021.1, 241 aa)
  guanosine(18) in tRNA + S-adenosyl-L-methionine = 2'-O-methylguanosine(18) in tRNA + S-adenosyl-L-homocysteine + H(+)
- TadA, tRNA(Arg) A34 adenosine deaminase TadA (COG0590; EC 3.5.4.33): MIC7113_RS27525 (WP_015185473.1, 159 aa)
  adenosine(34) in tRNA + H2O + H(+) = inosine(34) in tRNA + NH4(+)
- RluF, tRNA(Tyr)-35 pseudouridylate synthase RluF (COG1187): MIC7113_RS07220 (WP_015181518.1, 201 aa), MIC7113_RS26160 (WP_015185210.1, 263 aa)
- Tgt, Queuine/archaeosine tRNA-ribosyltransferase (COG0343; EC 2.4.2.29): MIC7113_RS18540 (WP_015183704.1, 377 aa), MIC7113_RS20255 (WP_015184043.1, 619 aa), MIC7113_RS32640 (WP_015211588.1, 698 aa)
  7-aminomethyl-7-carbaguanine + guanosine(34) in tRNA = 7-aminomethyl-7-carbaguanosine(34) in tRNA + guanine
- Thg1, tRNA(His) 5'-end guanylyltransferase (COG4021; EC 2.7.7.79): MIC7113_RS08305 (WP_015181724.1, 248 aa)
  a 5'-end ribonucleotide-tRNA(His) + GTP + ATP + H2O = a 5'-end phospho-guanosine-ribonucleotide-tRNA(His) + AMP + 2 diphosphate + H(+)
- TilS, tRNA(Ile)-lysidine synthase TilS/MesJ or tRNA-C32 2-thiocytidine synthase TtcA (COG0037; EC 6.3.4.19;EC 2.8.1.-): MIC7113_RS24655 (WP_015184921.1, 269 aa), MIC7113_RS25495 (WP_015185086.1, 349 aa)
  cytidine(34) in tRNA(Ile2) + L-lysine + ATP = lysidine(34) in tRNA(Ile2) + AMP + diphosphate + H(+)
- Trm4, tRNA-C34 or C48 C5-methylase Trm4/Trm9 (COG0144; EC:2.1.1.229;EC 2.1.1.-): MIC7113_RS17815 (WP_041780113.1, 463 aa)
  5-(carboxymethyl)uridine(34) in tRNA + S-adenosyl-L-methionine = 5-(2-methoxy-2-oxoethyl)uridine(34) in tRNA + S-adenosyl-L-homocysteine
- Trm5, tRNA-G37 N-methylase Trm5 (COG2520; EC 2.1.1.228): MIC7113_RS00770 (WP_015180260.1, 258 aa)
  guanosine(37) in tRNA + S-adenosyl-L-methionine = N(1)-methylguanosine(37) in tRNA + S-adenosyl-L-homocysteine + H(+)
- TrmA, tRNA/tmRNA/rRNA uracil-C5-methylase, TrmA/RlmC/RlmD family (COG2265; EC 2.1.1.35;EC 2.1.1.189;EC 2.1.1.190): MIC7113_RS24170 (WP_015184823.1, 469 aa)
  uridine(54) in tRNA + S-adenosyl-L-methionine = 5-methyluridine(54) in tRNA + S-adenosyl-L-homocysteine + H(+); uridine(747) in 23S rRNA + S-adenosyl-L-methionine = 5-methyluridine(747) in 23S rRNA + S-adenosyl-L-homocysteine + H(+); uridine(1939) in 23S rRNA + S-adenosyl-L-methionine = 5-methyluridine(1939) in 23S rRNA + S-adenosyl-L-homocysteine + H(+)
- TrmFO, Folate-dependent tRNA-U54 methylase TrmFO/GidA (COG1206; EC 2.1.1.74): MIC7113_RS29025 (WP_015185755.1, 454 aa)
  (1) uridine(54) in tRNA + (6R)-5,10-methylene-5,6,7,8-tetrahydrofolate + NADH + H(+) = 5-methyluridine(54) in tRNA + (6S)-5,6,7,8-tetrahydrofolate + NAD(+). (2) uridine(54) in tRNA + (6R)-5,10-methylene-5,6,7,8-tetrahydrofolate + NADPH + H(+) = 5-methyluridine(54) in tRNA + (6S)-5,6,7,8-tetrahydrofolate + NADP(+)
- TrmJ, tRNA-C32,U32 (ribose-2'-O)-methylase TrmJ or a related methyltransferase (COG0565; EC 2.1.1.200): MIC7113_RS08820 (WP_015181824.1, 273 aa)
  (1) cytidine(32) in tRNA + S-adenosyl-L-methionine = 2'-O-methylcytidine(32) in tRNA + S-adenosyl-L-homocysteine + H(+). (2) uridine(32) in tRNA + S-adenosyl-L-methionine = 2'-O-methyluridine(32) in tRNA + S-adenosyl-L-homocysteine + H(+)
- Dcm, tRNA-C38 C5-methylase DNMT2/TRDMT1 (COG0270; EC 2.1.1.204): MIC7113_RS08660 (WP_041780602.1, 396 aa), MIC7113_RS11690 (WP_015182367.1, 397 aa), MIC7113_RS13835 (WP_015182791.1, 341 aa), MIC7113_RS16745 (WP_015183351.1, 411 aa), MIC7113_RS19145 (WP_015183821.1, 425 aa), MIC7113_RS22715 (WP_015184534.1, 666 aa), MIC7113_RS29210 (WP_015185793.1, 431 aa), MIC7113_RS30955 (WP_015186134.1, 399 aa), MIC7113_RS31975 (WP_015186256.1, 270 aa)
  cytidine(38) in tRNA + S-adenosyl-L-methionine = 5-methylcytidine(38) in tRNA + S-adenosyl-L-homocysteine + H(+)
- CmoB, tRNA-U34 carboxymethyltransferase CmoB (COG0500; EC 2.5.1.-): MIC7113_RS02415 (WP_015180585.1, 385 aa), MIC7113_RS03505 (WP_015180799.1, 253 aa), MIC7113_RS23780 (WP_015184747.1, 218 aa), MIC7113_RS33890 (WP_015185521.1, 229 aa)
- CmoM, tRNA-U34 5-carboxymethoxyuridine methylase CmoM (COG2227; EC:2.1.1.-): MIC7113_RS05890 (WP_015181262.1, 201 aa), MIC7113_RS15595 (WP_015183119.1, 405 aa), MIC7113_RS18155 (WP_015183630.1, 247 aa), MIC7113_RS24065 (WP_015184806.1, 228 aa), MIC7113_RS25290 (WP_015185043.1, 320 aa), MIC7113_RS25335 (WP_015185052.1, 320 aa), MIC7113_RS27535 (WP_015185475.1, 464 aa), MIC7113_RS27570 (WP_015185482.1, 310 aa), MIC7113_RS27600 (WP_015185488.1, 318 aa), MIC7113_RS28930 (WP_015185736.1, 294 aa), MIC7113_RS34295 (WP_015185054.1, 382 aa)
- TapT, tRNA-U47 aminocarboxypropyltransferase TapT (COG1187; EC:2.5.1.25): MIC7113_RS07220 (WP_015181518.1, 201 aa), MIC7113_RS26160 (WP_015185210.1, 263 aa)
  a uridine in tRNA + S-adenosyl-L-methionine = a 3-[(3S)-3-amino-3-carboxypropyl]uridine in tRNA + S-methyl-5'-thioadenosine + H(+)
- TrmL, tRNA(Leu) C34 or U34 (ribose-2'-O)-methylase TrmL, contains SPOUT domain (COG0219; EC 2.1.1.207): MIC7113_RS04415 (WP_015180967.1, 153 aa)
  (1) cytidine(34) in tRNA + S-adenosyl-L-methionine = 2'-O-methylcytidine(34) in tRNA + S-adenosyl-L-homocysteine + H(+). (2) 5-carboxymethylaminomethyluridine(34) in tRNA(Leu) + S-adenosyl-L-methionine = 5-carboxymethylaminomethyl-2'-O-methyluridine(34) in tRNA(Leu) + S-adenosyl-L-homocysteine + H(+)
- TrmR, tRNA 5-hydroxyU34 O-methylase TrmR/YrrM (COG4122; EC 2.1.1.-): MIC7113_RS21400 (WP_155898068.1, 345 aa), MIC7113_RS24195 (WP_015184828.1, 1228 aa), MIC7113_RS24715 (WP_015184933.1, 221 aa)
- Trm14, tRNA-G6 N2-methylase Trm14 (COG0116; EC 2.1.1.256): MIC7113_RS24995 (WP_015184989.1, 374 aa)
  guanosine(6) in tRNA + S-adenosyl-L-methionine = N(2)-methylguanosine(6) in tRNA + S-adenosyl-L-homocysteine + H(+)
- TruA, tRNA-U38,U39,U40 pseudouridine synthase TruA (COG0101; EC 5.4.99.12): MIC7113_RS30540 (WP_041781465.1, 272 aa)
  uridine(38/39/40) in tRNA = pseudouridine(38/39/40) in tRNA
- TruB, tRNA-U55 pseudouridine synthase TruB (COG0130; EC 5.4.99.25): MIC7113_RS15970 (WP_015183192.1, 300 aa)
  uridine(55) in tRNA = pseudouridine(55) in tRNA
Not found in this genome: TcdA (COG1179), Bud32 (COG3642), Pcc1 (COG2892), Trm11 (COG1041), CCA1 (COG1746), Cgi121 (COG1617), Gcd14 (COG2519), Pus10 (COG1258), SEN2 (COG1676), Tan1 (COG1818), TiaS (COG1571), TmcA (COG1444), TmcAL (COG1323), Trl1 (COG5324), Trm7 (COG0293), TrmK (COG2384), TrmN6 (COG4123), TrmO (COG1720), TrmY (COG1901), Trm1 (COG1867), Trm10 (COG2419), TruD (COG0585), Tyw1 (COG0731), Tyw3 (COG1590),  (COG2117)

Pathway or system: tRNA modification.
